S-adenosyl-L-methionine biosynthesis in Oikopleura dioica

Class: Amino-acid biosynthesis. Proteins placed by automatic annotation (unreviewed entries).

Sub-pathway: S-adenosyl-L-methionine from L-methionine
Step 1 of 1: methionine adenosyltransferase (EC 2.5.1.6). Genes: GSOID_T00007936001 (E4XCQ6), GSOID_T00002759001 (E4XSI9)
  L-methionine + ATP + H2O = S-adenosyl-L-methionine + phosphate + diphosphate [RHEA:21080]
